Pathway: Glycine, serine and threonine metabolism - Hydrogenobacter thermophilus
KEGG pathway hte00260
Organism: Hydrogenobacter thermophilus (Prokaryotes > Bacteria > Aquificota > Hydrogenobacter)
Genes are placed on KEGG's reference pathway by orthology. The organism may not use every step.
Class: Metabolism > Amino acid metabolism

[Threonine biosynthesis, aspartate => homoserine => threonine (module M00018, complete in this genome)]
1) L-Aspartate => 4-Phospho-L-aspartate. ATP + L-Aspartate <=> ADP + 4-Phospho-L-aspartate (R00480, EC 2.7.2.4). Catalysed by aspartate kinase: Hydth_0438.
2) 4-Phospho-L-aspartate => L-Aspartate 4-semialdehyde. L-Aspartate 4-semialdehyde + Orthophosphate + NADP+ <=> 4-Phospho-L-aspartate + NADPH + H+ (R02291, EC 1.2.1.11). Catalysed by aspartate-semialdehyde dehydrogenase: Hydth_0588.
3) L-Aspartate 4-semialdehyde <=> L-Homoserine. L-Homoserine + NAD+ <=> L-Aspartate 4-semialdehyde + NADH + H+ (R01773, EC 1.1.1.3). Catalysed by homoserine dehydrogenase: Hydth_0311. Alternatively: L-Homoserine + NADP+ <=> L-Aspartate 4-semialdehyde + NADPH + H+ (R01775, EC 1.1.1.3). Catalysed by homoserine dehydrogenase: Hydth_0311.
4) L-Homoserine => O-Phospho-L-homoserine. ATP + L-Homoserine <=> ADP + O-Phospho-L-homoserine (R01771, EC 2.7.1.39). Catalysed by homoserine kinase: Hydth_1461.
5) O-Phospho-L-homoserine => L-Threonine. O-Phospho-L-homoserine + H2O <=> L-Threonine + Orthophosphate (R01466, EC 4.2.3.1). Catalysed by threonine synthase: Hydth_1358, Hydth_1407.

[Glycine cleavage system (module M00621, complete in this genome)]
1) Glycine + Lipoylprotein <=> [Protein]-S8-aminomethyldihydrolipoyllysine + CO2 (R03425, EC 1.4.4.2). Catalysed by glycine cleavage system P protein (glycine dehydrogenase) subunit 1: Hydth_1524; glycine cleavage system P protein (glycine dehydrogenase) subunit 2: Hydth_0567.
2) [Protein]-S8-aminomethyldihydrolipoyllysine + Tetrahydrofolate <=> Dihydrolipoylprotein + 5,10-Methylenetetrahydrofolate + Ammonia (R04125, EC 2.1.2.10). Catalysed by glycine cleavage system T protein (aminomethyltransferase): Hydth_0608.
3) Dihydrolipoylprotein => Lipoylprotein. Dihydrolipoylprotein + NAD+ <=> Lipoylprotein + NADH + H+ (R03815, EC 1.8.1.4). Catalysed by dihydrolipoyl dehydrogenase: Hydth_1201, Hydth_1484.
4) From the substrate of step 2: Glycine + Tetrahydrofolate => Ammonia + 5,10-Methylenetetrahydrofolate. Glycine + Tetrahydrofolate + NAD+ <=> 5,10-Methylenetetrahydrofolate + Ammonia + CO2 + NADH + H+ (R01221, EC 1.4.1.27). Catalysed by glycine cleavage system P protein (glycine dehydrogenase) subunit 1: Hydth_1524; glycine cleavage system P protein (glycine dehydrogenase) subunit 2: Hydth_0567; dihydrolipoyl dehydrogenase: Hydth_1201, Hydth_1484; glycine cleavage system T protein (aminomethyltransferase): Hydth_0608; glycine cleavage system H protein: Hydth_1523, Hydth_1279, Hydth_0930, Hydth_1856, Hydth_1859.

[Serine biosynthesis, glycerate-3P => serine (module M00020, partly present)]
1) 3-Phospho-D-glycerate <=> 3-Phosphonooxypyruvate. 3-Phospho-D-glycerate + NAD+ <=> 3-Phosphonooxypyruvate + NADH + H+ (R01513, EC 1.1.1.95). Catalysed by D-3-phosphoglycerate dehydrogenase / 2-oxoglutarate reductase: Hydth_1848.
2) 3-Phosphonooxypyruvate <=> O-Phospho-L-serine. Reaction R04173. No gene is listed for this step.
3) O-Phospho-L-serine => L-Serine. O-Phospho-L-serine + H2O <=> L-Serine + Orthophosphate (R00582, EC 3.1.3.3). Catalysed by phosphoserine phosphatase: Hydth_0104, Hydth_0184.

[Further reactions]
- Glycine <=> L-Serine. 5,10-Methylenetetrahydrofolate + Glycine + H2O <=> Tetrahydrofolate + L-Serine (R00945, EC 2.1.2.1). Catalysed by glycine hydroxymethyltransferase: Hydth_1815.
- L-Serine => L-Tryptophan. L-Serine + Indoleglycerol phosphate <=> L-Tryptophan + D-Glyceraldehyde 3-phosphate + H2O (R02722, EC 4.2.1.20). Catalysed by tryptophan synthase alpha chain: Hydth_1688; tryptophan synthase beta chain: Hydth_1030; tryptophan synthase beta chain: Hydth_1059.
- 2-Phospho-D-glycerate <=> 3-Phospho-D-glycerate (R01518, EC 5.4.2.12). Catalysed by 2,3-bisphosphoglycerate-independent phosphoglycerate mutase: Hydth_1844.

[Modules complete in this genome]
- Threonine biosynthesis, aspartate => homoserine => threonine (M00018)
- Glycine cleavage system (M00621)
